One subsystem of EMBL GEMs Campylobacter cuniculorum DSM 23162 LMG 24588, a genome-scale metabolic model of Campylobacter cuniculorum DSM 23162 LMG 24588: 7 reactions and 5 genes.
The model file names no subsystems; reactions are grouped by the subsystem or pathway that their identifiers have in BiGG, VMH, KEGG or MetaCyc, so a group may be only a fragment of its pathway.

- L-Alanine ⇌ D-Alanine in the cytosol. Alanine racemase (EC 5.1.1.1), encoded by WP_027305471.1.
- 2-Oxoglutarate + L-Alanine ⇌ L-Glutamate + Pyruvate in the cytosol. L-alanine transaminase (EC 2.6.1.2), encoded by WP_027305051.1.
- 2-Oxoglutarate + L-Aspartate ⇌ L-Glutamate + Oxaloacetate in the cytosol. Aspartate transaminase (EC 2.6.1.1), encoded by WP_027306445.1.
- L-Asparagine + H2O → L-Aspartate + Ammonium in the periplasm. L-asparaginase (EC 3.5.1.38), encoded by WP_027304873.1.
- L-Asparagine + H2O → L-Aspartate + Ammonium in the cytosol. L-asparaginase (EC 3.5.1.38), encoded by WP_027304873.1.
- L-Aspartate + ATP + Ammonium → AMP + L-Asparagine + H+ + Diphosphate in the cytosol. Asparagine synthetase (EC 6.3.1.1), encoded by WP_027304873.1.
- L-Aspartate → Fumarate + Ammonium in the cytosol. L-aspartase (EC 4.3.1.1), encoded by WP_027306247.1.

Subsystem: Alanine and Aspartate Metabolism